Organism: Medicago truncatula
Source: MapMan bin assignment (PLAZA 5.0)

Genes assigned to this bin (2):
- Medtr7g082270
- Medtr6g018790

MapMan bin: Carbohydrate metabolism > starch metabolism > degradation > sugar translocation > glucose transporter (GlcT)
Identifier: 3.2.3.4.2
Parent bin: Carbohydrate metabolism > starch metabolism > degradation > sugar translocation
